Pathway: Pentose and glucuronate interconversions - Hymenobacter aerilatus
KEGG pathway haei00040
Organism: Hymenobacter aerilatus (Prokaryotes > Bacteria > Bacteroidota > Hymenobacter)
The steps and any description are KEGG's general ones. This genome's genes are matched to them by orthology.
Class: Metabolism > Carbohydrate metabolism

[Reactions]
UDP-glucose <=> UDP-glucuronate. UDP-glucose + H2O + 2 NAD+ <=> UDP-glucuronate + 2 NADH + 2 H+ (R00286, EC 1.1.1.22). Catalysed by UDPglucose 6-dehydrogenase: MUN82_13535.
D-Xylulose <=> D-Xylulose 5-phosphate. ATP + D-Xylulose <=> ADP + D-Xylulose 5-phosphate (R01639, EC 2.7.1.17). Catalysed by xylulokinase: MUN82_05545.
Pectin => Pectate. Pectin + n H2O <=> n Methanol + Pectate (R02362, EC 3.1.1.11). Catalysed by pectinesterase: MUN82_13030, MUN82_03490.
D-Glucuronate <=> D-Fructuronate (R01482, EC 5.3.1.12). Catalysed by glucuronate isomerase: uxaC (MUN82_06050).
D-Mannonate <=> 2-Dehydro-3-deoxy-D-gluconate. D-Mannonate <=> 2-Dehydro-3-deoxy-D-gluconate + H2O (R05606, EC 4.2.1.8). Catalysed by mannonate dehydratase: uxuA (MUN82_04395), uxuA (MUN82_05510).
D-Galacturonate <=> D-Tagaturonate (R01983, EC 5.3.1.12). Catalysed by glucuronate isomerase: uxaC.
D-Tagaturonate => D-Altronate. D-Altronate + NAD+ <=> D-Tagaturonate + NADH + H+ (R02555, EC 1.1.1.58). Catalysed by tagaturonate reductase: MUN82_06040.
L-Xylulose <=> L-Lyxose (R01906, EC 5.3.1.-). Catalysed by L-rhamnose isomerase / sugar isomerase: MUN82_03390.
2,5-Dioxopentanoate => 2-Oxoglutarate. 2,5-Dioxopentanoate + NADP+ + H2O <=> 2-Oxoglutarate + NADPH + H+ (R00264, EC 1.2.1.26). Catalysed by 2,5-dioxopentanoate dehydrogenase: MUN82_09885.
D-Xylose <=> D-Xylulose (R01432, EC 5.3.1.5). Catalysed by xylose isomerase: xylA (MUN82_05550).
5-Dehydro-4-deoxy-D-glucuronate <=> (4S)-4,6-Dihydroxy-2,5-dioxohexanoate (R04383, EC 5.3.1.17). Catalysed by 4-deoxy-L-threo-5-hexosulose-uronate ketol-isomerase: kduI (MUN82_18650).
4-Deoxy-L-threo-hex-4-enopyranuronate <=> 5-Dehydro-4-deoxy-D-glucuronate (R13196, EC 4.2.99.25). Catalysed by unsaturated pyranuronate lyase: MUN82_06030.
2-Dehydro-3-deoxy-D-gluconate <=> (4S)-4,6-Dihydroxy-2,5-dioxohexanoate. 2-Dehydro-3-deoxy-D-gluconate + NAD+ <=> (4S)-4,6-Dihydroxy-2,5-dioxohexanoate + NADH + H+ (R01542, EC 1.1.1.127). Catalysed by 2-dehydro-3-deoxy-D-gluconate 5-dehydrogenase: kduD (MUN82_18655), MUN82_05715.
D-Ribulose 5-phosphate <=> D-Xylulose 5-phosphate (R01529, EC 5.1.3.1). Catalysed by ribulose-phosphate 3-epimerase: rpe (MUN82_07370).
D-Ribulose <=> D-Ribulose 5-phosphate. ATP + D-Ribulose <=> ADP + D-Ribulose 5-phosphate (R01526, EC 2.7.1.16). Catalysed by L-ribulokinase: MUN82_12225.
L-Arabinose <=> L-Ribulose (R01761, EC 5.3.1.4). Catalysed by L-arabinose isomerase: araA (MUN82_12215).
L-Ribulose <=> L-Ribulose 5-phosphate. ATP + L-Ribulose <=> ADP + L-Ribulose 5-phosphate (R02439, EC 2.7.1.16). Catalysed by L-ribulokinase: MUN82_12225.
L-Ribulose 5-phosphate <=> D-Xylulose 5-phosphate (R05850, EC 5.1.3.4). Catalysed by L-ribulose-5-phosphate 4-epimerase: MUN82_12220.
